Carbohydrate-active enzymes of one genome, by CAZy family (locus or protein name [GenBank protein]).
Glycoside Hydrolases (GH) in 13 proteins; GlycosylTransferases (GT) in 2 proteins; Carbohydrate Esterases (CE) in 1 proteins; Carbohydrate-Binding Modules (CBM) in 2 proteins

GH1
  MMCAP2_0758 [ACU78326.1]
GH2
  MMCAP2_0915 (LacZ) [ACU78253.1]
  MMCAP1_0915 (LacZ) [ACU79083.1]
GH13
  MMCAP2_0186 [ACU78519.1]
  MMCAP2_0674 [ACU78400.1]
  MMCAP1_0674 [ACU79229.1]
GH31
  MMCAP2_0153 [ACU78734.1]
GH38
  MMCAP2_0761 [ACU78447.1]
GH65
  MMCAP2_0185 [ACU78417.1]
GH170
  MMCAP2_0757 [ACU78284.1]
  MMCAP1_0757 [ACU79114.1]
GT2
  MMCAP2_0113 [ACU78582.1]
  MMCAP2_0812 [ACU78620.1]
CE9
  MMCAP2_0476 (NagA) [ACU78679.1]
CBM34+GH13
  MMCAP2_0177 [ACU78490.1]
  MMCAP2_0178 [ACU78565.1]

Together, these records describe Mycoplasma mycoides subsp. capri str. GM12.